Organism: Stegodyphus mimosarum. Proteins placed by automatic annotation (unreviewed entries).

Other members. Genes: X975_13073 (A0A087T8K8)

Pathway: L-arginine biosynthesis (amino-acid biosynthesis) in Stegodyphus mimosarum.
